16bestgem Fragilariopsis cylindrus: arachidonate biosynthesis IV (8-detaturase, lower eukaryotes)
Organism: Fragilariopsis cylindrus
4 reactions and 17 genes.

- malonyl-CoA + linoleoyl-CoA + H+ -> (11Z,14Z)-3-oxoicosadienoyl-CoA + CO2 + CoA in the cytosol. RXN-16094, encoded by (FRACYDRAFT_268497 and FRACYDRAFT_182629) or (FRACYDRAFT_213003) or (FRACYDRAFT_177742) or (FRACYDRAFT_241763) or (FRACYDRAFT_273692) or (FRACYDRAFT_182629) or (FRACYDRAFT_268497) or (FRACYDRAFT_277401) or (FRACYDRAFT_160859).
- (11Z,14Z)-3-oxoicosadienoyl-CoA + NADPH + H+ -> (3R,11Z,14Z)-3-hydroxyicosadienoyl-CoA + NADP+ in the cytosol. RXN-16095, encoded by (FRACYDRAFT_262975) or (FRACYDRAFT_143485 and FRACYDRAFT_197157) or (FRACYDRAFT_208887).
- (2E,11Z,14Z)-icosatrienoyl-CoA + NADPH + H+ -> (11Z,14Z)-icosadienoyl-CoA + NADP+ in the cytosol. RXN-16097, encoded by (FRACYDRAFT_184626) or (FRACYDRAFT_186602) or (FRACYDRAFT_180818).
- a [glycerolipid]-di-homo-γ-linolenate + 2 a ferrocytochrome b5 + dioxygen + 2 H+ -> a [glycerolipid]-arachidonate + 2 a ferricytochrome b5 + 2 H2O in the cytosol. di-homo-γ-linolenate Δ5 desaturase, encoded by (FRACYDRAFT_226788) or (FRACYDRAFT_268672).